A KEGG organism pathway
Organism: Metallosphaera tengchongensis (Prokaryotes > Archaea > Thermoproteota > Metallosphaera)
The steps and any description are KEGG's general ones. This genome's genes are matched to them by orthology.

Reaction sequence 1
1. Chorismate => Anthranilate. Chorismate + Ammonia <=> Anthranilate + Pyruvate + H2O (R00985, EC 4.1.3.27). Catalysed by anthranilate synthase component I: GWK48_02045; anthranilate synthase component II: GWK48_02040. Alternatively: Chorismate + L-Glutamine <=> Anthranilate + Pyruvate + L-Glutamate (R00986, EC 4.1.3.27). Catalysed by anthranilate synthase component I: GWK48_02045; anthranilate synthase component II: GWK48_02040.
2. Anthranilate <=> N-(5-Phospho-D-ribosyl)anthranilate. N-(5-Phospho-D-ribosyl)anthranilate + Diphosphate <=> Anthranilate + 5-Phospho-alpha-D-ribose 1-diphosphate (R01073, EC 2.4.2.18). Catalysed by anthranilate phosphoribosyltransferase: trpD (GWK48_02055).
3. N-(5-Phospho-D-ribosyl)anthranilate <=> 1-(2-Carboxyphenylamino)-1-deoxy-D-ribulose 5-phosphate (R03509, EC 5.3.1.24). Catalysed by phosphoribosylanthranilate isomerase: GWK48_02050.
4. 1-(2-Carboxyphenylamino)-1-deoxy-D-ribulose 5-phosphate <=> Indoleglycerol phosphate. 1-(2-Carboxyphenylamino)-1-deoxy-D-ribulose 5-phosphate <=> Indoleglycerol phosphate + CO2 + H2O (R03508, EC 4.1.1.48). Catalysed by indole-3-glycerol phosphate synthase: trpC (GWK48_02035).
5. Indoleglycerol phosphate <=> L-Tryptophan. L-Serine + Indoleglycerol phosphate <=> L-Tryptophan + D-Glyceraldehyde 3-phosphate + H2O (R02722, EC 4.2.1.20). Catalysed by tryptophan synthase alpha chain: GWK48_02060; tryptophan synthase beta chain: GWK48_02065.

Reaction sequence 2 (genes listed for only part of it)
1. Phosphoenolpyruvate + D-Erythrose 4-phosphate => 2-Dehydro-3-deoxy-D-arabino-heptonate 7-phosphate. Phosphoenolpyruvate + D-Erythrose 4-phosphate + H2O <=> 2-Dehydro-3-deoxy-D-arabino-heptonate 7-phosphate + Orthophosphate (R01826, EC 2.5.1.54). Catalysed by 3-deoxy-7-phosphoheptulonate synthase: aroF (GWK48_02830).
2. 2-Dehydro-3-deoxy-D-arabino-heptonate 7-phosphate => 3-Dehydroquinate. 2-Dehydro-3-deoxy-D-arabino-heptonate 7-phosphate <=> 3-Dehydroquinate + Orthophosphate (R03083, EC 4.2.3.4). Catalysed by 3-dehydroquinate synthase: GWK48_02825.
3. 3-Dehydroquinate <=> 3-Dehydroshikimate. 3-Dehydroquinate <=> 3-Dehydroshikimate + H2O (R03084, EC 4.2.1.10). Catalysed by 3-dehydroquinate dehydratase I: GWK48_02800.
4. 3-Dehydroshikimate <=> Shikimate. Reaction R02413. No gene is listed for this step.
5. Shikimate => Shikimate 3-phosphate. ATP + Shikimate <=> ADP + Shikimate 3-phosphate (R02412, EC 2.7.1.71). Catalysed by shikimate kinase: GWK48_02810.
6. Shikimate 3-phosphate <=> 5-O-(1-Carboxyvinyl)-3-phosphoshikimate. Phosphoenolpyruvate + Shikimate 3-phosphate <=> Orthophosphate + 5-O-(1-Carboxyvinyl)-3-phosphoshikimate (R03460, EC 2.5.1.19). Catalysed by 3-phosphoshikimate 1-carboxyvinyltransferase: GWK48_02805.
7. 5-O-(1-Carboxyvinyl)-3-phosphoshikimate => Chorismate. 5-O-(1-Carboxyvinyl)-3-phosphoshikimate <=> Chorismate + Orthophosphate (R01714, EC 4.2.3.5). Catalysed by chorismate synthase: aroC (GWK48_02815).

Reaction sequence 3
1. Chorismate <=> Prephenate (R01715, EC 5.4.99.5). Catalysed by chorismate mutase / prephenate dehydrogenase: GWK48_02835.
2. Prephenate => Phenylpyruvate. Prephenate <=> Phenylpyruvate + H2O + CO2 (R01373, EC 4.2.1.51). Catalysed by prephenate dehydratase: GWK48_05125.
3. Phenylpyruvate <=> L-Phenylalanine. L-Phenylalanine + 2-Oxoglutarate <=> Phenylpyruvate + L-Glutamate (R00694, EC 2.6.1.1, 2.6.1.9). Catalysed by aspartate aminotransferase: GWK48_02030; histidinol-phosphate aminotransferase: hisC (GWK48_03210).

Reaction sequence 4
1. Chorismate <=> Prephenate. Reaction R01715 (GWK48_02835), as in step 1 of reaction sequence 3.
2. Prephenate <=> 3-(4-Hydroxyphenyl)pyruvate. Prephenate + NAD+ <=> 3-(4-Hydroxyphenyl)pyruvate + CO2 + NADH + H+ (R01728, EC 1.3.1.12). Catalysed by chorismate mutase / prephenate dehydrogenase: GWK48_02835.
3. 3-(4-Hydroxyphenyl)pyruvate <=> L-Tyrosine. L-Tyrosine + 2-Oxoglutarate <=> 3-(4-Hydroxyphenyl)pyruvate + L-Glutamate (R00734, EC 2.6.1.1, 2.6.1.9). Catalysed by aspartate aminotransferase: GWK48_02030; histidinol-phosphate aminotransferase: hisC.

Further reactions
  L-Arogenate => L-Phenylalanine. L-Arogenate <=> L-Phenylalanine + H2O + CO2 (R00691, EC 4.2.1.51). Catalysed by prephenate dehydratase: GWK48_05125.
  Indoleglycerol phosphate <=> Indole. Indoleglycerol phosphate <=> Indole + D-Glyceraldehyde 3-phosphate (R02340, EC 4.2.1.20). Catalysed by tryptophan synthase alpha chain: GWK48_02060; tryptophan synthase beta chain: GWK48_02065.
  Indole => L-Tryptophan. L-Serine + Indole <=> L-Tryptophan + H2O (R00674, EC 4.2.1.20). Catalysed by tryptophan synthase alpha chain: GWK48_02060; tryptophan synthase beta chain: GWK48_02065.

This pathway is Phenylalanine, tyrosine and tryptophan biosynthesis - Metallosphaera tengchongensis.
KEGG pathway mten00400
Class: Metabolism > Amino acid metabolism

Modules complete in this genome
  Tryptophan biosynthesis, chorismate => tryptophan (M00023)
